# Lipid metabolism > glycerolipid biosynthesis > phosphatidylcholine

Organism: Carpinus fangiana
Source: MapMan bin assignment (PLAZA 5.0)

Lipid metabolism > glycerolipid biosynthesis > phosphatidylcholine > phospho-base N-methyltransferase (1):
Cfa019662

Lipid metabolism > glycerolipid biosynthesis > phosphatidylcholine > phosphotidyl-base N-methyltransferase (1):
Cfa001880

Lipid metabolism > glycerolipid biosynthesis > phosphatidylcholine > CTP:phosphorylcholine cytidylyltransferase (2):
- Cfa000662
- Cfa021976

Lipid metabolism > glycerolipid biosynthesis > phosphatidylcholine > aminoalcohol phosphotransferase (1):
- Cfa024311

Lipid metabolism > glycerolipid biosynthesis > phosphatidylcholine > choline homeostasis (3):
Cfa003112, Cfa003601, Cfa010956

Lipid metabolism > glycerolipid biosynthesis > phosphatidylcholine > acyl-CoA:lysophosphatidylcholine acyltransferase (2):
- Cfa024599
- Cfa012105

Lipid metabolism > glycerolipid biosynthesis > phosphatidylcholine > phosphatidylcholine:diacylglycerol cholinephosphotransferase (PDCT) (1):
Cfa001960

Identifier: 5.2.5
Parent bin: Lipid metabolism > glycerolipid biosynthesis
Child terms with annotated genes: Lipid metabolism > glycerolipid biosynthesis > phosphatidylcholine > phospho-base N-methyltransferase (1); Lipid metabolism > glycerolipid biosynthesis > phosphatidylcholine > phosphotidyl-base N-methyltransferase (1); Lipid metabolism > glycerolipid biosynthesis > phosphatidylcholine > CTP:phosphorylcholine cytidylyltransferase (2); Lipid metabolism > glycerolipid biosynthesis > phosphatidylcholine > aminoalcohol phosphotransferase (1); Lipid metabolism > glycerolipid biosynthesis > phosphatidylcholine > choline homeostasis (3); Lipid metabolism > glycerolipid biosynthesis > phosphatidylcholine > acyl-CoA:lysophosphatidylcholine acyltransferase (2); Lipid metabolism > glycerolipid biosynthesis > phosphatidylcholine > phosphatidylcholine:diacylglycerol cholinephosphotransferase (PDCT) (1)
